Multi-process regulation > Programmed Cell Death (PCD) system > PCD regulatory factor (PDCD5)
Petunia axillaris, MapMan bin assignment (PLAZA 5.0)

Identifier: 27.2.8
Parent bin: Multi-process regulation > Programmed Cell Death (PCD) system

Genes assigned to this bin (2):
- Peaxi162Scf00121g02445
- Peaxi162Scf00482g00049
